Organism: Candidatus Accumulibacter regalis. Proteins placed by automatic annotation (unreviewed entries).

Sub-pathway: heme O from protoheme
Step 1 of 1: heme o synthase (EC 2.5.1.141). Genes: ctaB_1 (AW11_00089, A0A011P8I2), ctaB_2 (AW11_01055, A0A011QLA9)
  heme b + (2E,6E)-farnesyl diphosphate + H2O = Fe(II)-heme o + diphosphate [RHEA:28070]

Pathway: heme O biosynthesis (porphyrin-containing compound metabolism) in Candidatus Accumulibacter regalis.
